Organism: Marinobacterium lacunae. Proteins placed by automatic annotation (unreviewed entries).

Sub-pathway: CDP-diacylglycerol from sn-glycerol 3-phosphate
Step 1 of 3: glycerol-3-phosphate 1-O-acyltransferase (EC 2.3.1.15). Genes: ADIMK_0469 (A0A081G407)
  sn-glycerol 3-phosphate + an acyl-CoA = a 1-acyl-sn-glycero-3-phosphate + CoA [RHEA:15325]
Step 3 of 3: phosphatidate cytidylyltransferase (EC 2.7.7.41). Genes: ADIMK_1618 (A0A081G0R7)
  a 1,2-diacyl-sn-glycero-3-phosphate + CTP + H(+) = a CDP-1,2-diacyl-sn-glycerol + diphosphate [RHEA:16229]

Pathway: CDP-diacylglycerol biosynthesis (phospholipid metabolism) in Marinobacterium lacunae.
